One subsystem of EMBL GEMs Fictibacillus macauensis ZFHKF 1, a genome-scale metabolic model of Fictibacillus macauensis ZFHKF 1: 15 reactions and 19 genes.
The model file names no subsystems; reactions are grouped by the subsystem or pathway that their identifiers have in BiGG, VMH, KEGG or MetaCyc, so a group may be only a fragment of its pathway.

reaction | equation | compartment | EC | gene rule | PMID
Adenosylmethionine decarboxylase | S-Adenosyl-L-methionine + H+ => S-Adenosylmethioninamine + CO2 | cytosol | 4.1.1.50 | WP_007201949.1 | -
Spermidine synthase | S-Adenosylmethioninamine + Putrescine => 5-Methylthioadenosine + H+ + Spermidine | cytosol | 2.5.1.16 | WP_007200115.1 | -
Methylthioadenosine nucleosidase | 5-Methylthioadenosine + H2O => 5-Methylthio-D-ribose + Adenine | cytosol | 3.2.2.9 | WP_007201235.1 or WP_007202009.1 or WP_007202296.1 | -
Argininosuccinate synthase | L-Aspartate + ATP + L-Citrulline => AMP + N(omega)-(L-Arginino)succinate + H+ + Diphosphate | cytosol | 6.3.4.5 | - | -
Argininosuccinate lyase | N(omega)-(L-Arginino)succinate <=> L-Arginine + Fumarate | cytosol | 4.3.2.1 | WP_007200256.1 | -
Arginine decarboxylase | L-Arginine + H+ => Agmatine + CO2 | cytosol | 4.1.1.19 | WP_007202657.1 | -
Agmatinase | Agmatine + H2O => Putrescine + Urea | cytosol | 3.5.3.11 | WP_007200116.1 | -
Putrescine Transaminase | 2-Oxoglutarate + Putrescine => 4-Aminobutanal + L-Glutamate | cytosol | 2.6.1.82 | - | -
Aminobutyraldehyde dehydrogenase | 4-Aminobutanal + H2O + NAD+ => 4-Aminobutanoate + 2 H+ + NADH | cytosol | 1.2.1.3 | WP_007200585.1 or WP_007201801.1 or WP_007202838.1 | -
Carbamoyl-phosphate synthase (glutamine-hydrolysing) | 2 ATP + L-Glutamine + H2O + Bicarbonate => 2 ADP + Carbamoyl phosphate + L-Glutamate + 2 H+ + Phosphate | cytosol | 6.3.5.5 | WP_007202481.1 and WP_040340566.1 | -
L-glutamate 5-semialdehyde dehydratase (spontaneous) | L-Glutamate 5-semialdehyde => 1-Pyrroline-5-carboxylate + H+ + H2O | cytosol | - | none (spontaneous) | -
1-pyrroline-5-carboxylate dehydrogenase | 1-Pyrroline-5-carboxylate + 2 H2O + NAD+ => L-Glutamate + H+ + NADH | cytosol | 1.5.1.12 | WP_007203501.1 | -
Pyrroline-5-carboxylate reductase | 1-Pyrroline-5-carboxylate + 2 H+ + NADPH => NADP+ + L-Proline | cytosol | 1.5.1.2 | WP_007200286.1 or WP_007200992.1 or WP_007202259.1 | -
Succinate-semialdehyde dehydrogenase (NAD) | H2O + NAD+ + Succinic semialdehyde => 2 H+ + NADH + Succinate | cytosol | 1.2.1.24 | WP_007200153.1 | -
Succinate-semialdehyde dehydrogenase (NADP) | H2O + NADP+ + Succinic semialdehyde => 2 H+ + NADPH + Succinate | cytosol | 1.2.1.79 | WP_007200153.1 or WP_007202838.1 or WP_007202976.1 | -

Genes: WP_007200585.1, WP_007201801.1, WP_007202838.1, WP_007201949.1, WP_007200116.1, WP_007202657.1, WP_007200256.1, WP_007202481.1, WP_040340566.1, WP_007201235.1, WP_007202009.1, WP_007202296.1, WP_007203501.1, WP_007200286.1, WP_007200992.1, WP_007202259.1, WP_007200115.1, WP_007200153.1, WP_007202976.1

Subsystem: Arginine and proline metabolism